Pathway: Lysosome - Pyxicephalus adspersus (African bullfrog)
KEGG pathway pads04142
Organism: Pyxicephalus adspersus (African bullfrog) (Eukaryotes > Animals > Amphibians > Anura)
The steps and any description are KEGG's general ones. This genome's genes are matched to them by orthology.
Only part of this genome's gene assignments is listed here.
Class: Cellular Processes > Transport and catabolism

Genes
  PIKFYVE (140335741): 1-phosphatidylinositol-3-phosphate 5-kinase [K00921; EC 2.7.1.150]
  PPT1 (140335189): palmitoyl-protein thioesterase [K01074; EC 3.1.2.22]
  PPT2 (140344559): palmitoyl-protein thioesterase [K01074; EC 3.1.2.22]
  NAGPA (140343055): N-acetylglucosamine-1-phosphodiester alpha-N-acetylglucosaminidase [K01125; EC 3.1.4.45]
  GALNS (140338423): N-acetylgalactosamine-6-sulfatase [K01132; EC 3.1.6.4]
  ARSA (140324269): arylsulfatase A [K01134; EC 3.1.6.8]
  ARSB (140334155): arylsulfatase B [K01135; EC 3.1.6.12]
  IDS (140343573): iduronate 2-sulfatase [K01136; EC 3.1.6.13]
  GNS (140322457): N-acetylglucosamine-6-sulfatase [K01137; EC 3.1.6.14]
  DNASE2 (140322879): deoxyribonuclease II [K01158; EC 3.1.22.1]
  DNASE2B (140336446): deoxyribonuclease II [K01158; EC 3.1.22.1]
  NEU1 (140343059): sialidase-1 [K01186; EC 3.2.1.18]
  140344379: alpha-galactosidase [K01189; EC 3.2.1.22]
  MANBA (140326760): beta-mannosidase [K01192; EC 3.2.1.25]
  GUSB (140334034): beta-glucuronidase [K01195; EC 3.2.1.31]
  140322116: hyaluronidase-1-like [K01197; EC 3.2.1.35]
  140336903: LOW QUALITY PROTEIN: hyaluronidase-1-like [K01197; EC 3.2.1.35]
  140336904: LOW QUALITY PROTEIN: hyaluronidase-1-like [K01197; EC 3.2.1.35]
  140336905: LOW QUALITY PROTEIN: hyaluronidase-2-like [K01197; EC 3.2.1.35]
  140336906: hyaluronidase-2-like [K01197; EC 3.2.1.35]
  140337294: hyaluronidase-2-like [K01197; EC 3.2.1.35]
  GALC (140341795): galactosylceramidase [K01202; EC 3.2.1.46]
  NAGA (140335997): alpha-N-acetylgalactosaminidase [K01204; EC 3.2.1.49]
  NAGLU (140325876): alpha-N-acetylglucosaminidase [K01205; EC 3.2.1.50]
  FUCA2 (140329011): alpha-L-fucosidase [K01206; EC 3.2.1.51]
  FUCA1 (140335242): alpha-L-fucosidase [K01206; EC 3.2.1.51]
  IDUA (140326627): L-iduronidase [K01217; EC 3.2.1.76]
  CTSC (140321856): cathepsin C [K01275; EC 3.4.14.1]
  TPP1 (140321838): tripeptidyl-peptidase I [K01279; EC 3.4.14.9]
  140326279: mast cell protease 1A-like [K01319; EC 3.4.21.20]
  CTSB (140328046): (RefSeq) cathepsin B [K01363; EC 3.4.22.1]
  140324272: cathepsin L-like proteinase [K01365; EC 3.4.22.15]
  CTSS (140342593): cathepsin S [K01368; EC 3.4.22.27]
  LGMN (140341641): legumain [K01369; EC 3.4.22.34]
  CTSK (140342591): cathepsin K [K01371; EC 3.4.22.38]
  140342592: cathepsin K [K01371; EC 3.4.22.38]
  CTSF (140338742): cathepsin F [K01373; EC 3.4.22.41]
  140337869: cathepsin D-like [K01379; EC 3.4.23.5]
  140337870: cathepsin D-like [K01379; EC 3.4.23.5]
  AGA (140326993): N4-(beta-N-acetylglucosaminyl)-L-asparaginase [K01444; EC 3.5.1.26]
  SGSH (140333349): N-sulfoglucosamine sulfohydrolase [K01565; EC 3.10.1.1]
  ATP6V1H (140330788): V-type H+-transporting ATPase subunit H [K02144]
  ATP6V1A (140321659): V-type H+-transporting ATPase subunit A [K02145; EC 7.1.2.2]
  140341938: V-type H+-transporting ATPase subunit A [K02145; EC 7.1.2.2]
  ATP6V0D2 (140330663): V-type H+-transporting ATPase subunit d [K02146]
  140338619: V-type H+-transporting ATPase subunit d [K02146]
  ATP6V1B2 (140323092): V-type H+-transporting ATPase subunit B [K02147]
  ATP6V1B1 (140327323): V-type H+-transporting ATPase subunit B [K02147]
  ATP6V1C2 (140328157): V-type H+-transporting ATPase subunit C [K02148]
  ATP6V1C1 (140330575): V-type H+-transporting ATPase subunit C [K02148]
  ATP6V1D (140341924): V-type H+-transporting ATPase subunit D [K02149]
  ATP6V1E1 (140323173): V-type H+-transporting ATPase subunit E [K02150]
  ATP6V1F (140324224): V-type H+-transporting ATPase subunit F [K02151]
  ATP6V1G3 (140336224): V-type H+-transporting ATPase subunit G [K02152]
  ATP6V1G1 (140343102): V-type H+-transporting ATPase subunit G [K02152]
  ATP6V1G2 (140343832): V-type H+-transporting ATPase subunit G [K02152]
  ATP6V0E1 (140323667): V-type H+-transporting ATPase subunit e [K02153]
  ATP6V0E2 (140338802): V-type H+-transporting ATPase subunit e [K02153]
  ATP6V0A4 (140323144): V-type H+-transporting ATPase subunit a [K02154]
  ATP6V0A1 (140325934): V-type H+-transporting ATPase subunit a [K02154]
  ATP6V0A2 (140332733): V-type H+-transporting ATPase subunit a [K02154]
  TCIRG1 (140338797): V-type H+-transporting ATPase subunit a [K02154]
  ATP6V0C (140335191): V-type H+-transporting ATPase 16kDa proteolipid subunit [K02155]
  ATP6V0B (140336281): V-type H+-transporting ATPase 21kDa proteolipid subunit [K03661]
  140324032: V-type H+-transporting ATPase S1 subunit [K03662]
  ATP6AP1 (140344362): V-type H+-transporting ATPase S1 subunit [K03662]
  LAMTOR3 (140326749): ragulator complex protein LAMTOR3 [K04370]
  CLTA (140326184): clathrin light chain A [K04644]
  CLTB (140323736): clathrin light chain B [K04645]
  140333749: clathrin heavy chain [K04646]
  CLTC (140335001): clathrin heavy chain [K04646]
  MCOLN1 (140323019): mucolipin 1 [K04992]
  MCOLN2 (140336456): mucolipin 2 [K04993]
  CLCN7 (140335046): chloride channel 7 [K05016]
  TLR3 (140327022): toll-like receptor 3 [K05401]
  TLR7 (140333036): toll-like receptor 7 [K05404]
  140336882: toll-like receptor 7 [K05404]
  ABCA5 (140325552): ATP-binding cassette, subfamily A (ABC1), member 5 [K05648]
  PLA2G15 (140338672): lysophospholipase III [K06129; EC 3.1.1.5]
  CD63 (140329019): CD63 antigen [K06497]
  140335343: CD63 antigen [K06497]
  LAMP1 (140324220): lysosomal-associated membrane protein 1/2 [K06528]
  LAMP2 (140343039): lysosomal-associated membrane protein 1/2 [K06528]
  CD164 (140328858): CD164 antigen [K06546]
  IGF2R (140329183): insulin-like growth factor 2 receptor [K06564]
  MTOR (140341292): serine/threonine-protein kinase mTOR [K07203; EC 2.7.11.1]
  RPTOR (140325595): regulatory associated protein of mTOR [K07204]
  RAB7A (140337050): Ras-related protein Rab-7A [K07897; EC 3.6.5.2]
  140344432: Ras-related protein Rab-7A [K07897; EC 3.6.5.2]
  140324038: ADP-ribosylation factor-like protein 8 [K07955]
  ARL8B (140336975): ADP-ribosylation factor-like protein 8 [K07955]
  SLC2A6 (140344551): MFS transporter, SP family, solute carrier family 2 (facilitated glucose transporter), member 6 [K08144]
  GNPTAB (140323775): UDP-N-acetylglucosamine-lysosomal-enzyme [K08239; EC 2.7.8.17]
  MLST8 (140335119): target of rapamycin complex subunit LST8 [K08266]
  140330954: biogenesis of lysosome-related organelles complex 1 subunit 4 [K08366]
  STX17 (140331230): syntaxin 17 [K08491]
  SNAP29 (140333750): synaptosomal-associated protein 29 [K08509]
  VAMP8 (140324775): vesicle-associated membrane protein 8 [K08512]
  VAMP7 (140343991): vesicle-associated membrane protein 7 [K08515]
  CTSZ (140333086): cathepsin X [K08568; EC 3.4.18.1]
  TFE3 (140343099): transcription factor E3 [K09105]
  MITF (140337180): microphthalmia-associated transcription factor [K09455]
  GNPTG (140335240): N-acetylglucosamine-1-phosphate transferase, gamma subunit [K10087]
  M6PR (140339244): cation-dependent mannose-6-phosphate receptor [K10089]
  TLR8 (140333024): toll-like receptor 8 [K10170]
  HGSNAT (140326573): heparan-alpha-glucosaminide N-acetyltransferase [K10532; EC 2.3.1.78]
  140339683: heparan-alpha-glucosaminide N-acetyltransferase [K10532; EC 2.3.1.78]
  TELO2 (140335209): telomere length regulation protein [K11137]
  AP2A2 (140337860): AP-2 complex subunit alpha [K11824]
  AP2A1 (140341438): AP-2 complex subunit alpha [K11824]
  AP2B1 (140334709): AP-2 complex subunit beta-1 [K11825]
  AP2M1 (140328613): AP-2 complex subunit mu-1 [K11826]
  AP2S1 (140343760): AP-2 complex subunit sigma-1 [K11827]
  SLC17A5 (140328724): MFS transporter, ACS family, solute carrier family 17 (sodium-dependent inorganic phosphate cotransporter), member 5 [K12301]
  ENTPD4 (140324787): ectonucleoside triphosphate diphosphohydrolase 4 [K12305; EC 3.6.1.6]
  MFSD8 (140326843): MFS transporter, DHA1 family, ceroid-lipofuscinosis neuronal protein 7 [K12307]
  140328630: MFS transporter, DHA1 family, ceroid-lipofuscinosis neuronal protein 7 [K12307]
  GLB1 (140331238): beta-galactosidase [K12309; EC 3.2.1.23]
  CTBS (140336452): di-N-acetylchitobiase [K12310; EC 3.2.1.-]
  MAN2B1 (140322856): lysosomal alpha-mannosidase [K12311; EC 3.2.1.24]
  140325867: lysosomal alpha-glucosidase [K12316; EC 3.2.1.20]
  GAA (140325875): lysosomal alpha-glucosidase [K12316; EC 3.2.1.20]
  SLC11A1 (140335403): natural resistance-associated macrophage protein 1 [K12347]
  ASAH1 (140327030): acid ceramidase [K12348; EC 3.5.1.23]
  CLN6 (140324560): ceroid-lipofuscinosis neuronal protein 6 [K12359]
  CLN8 (140328648): ceroid-lipofuscinosis neuronal protein 8 [K12360]
  HEXB (140334129): hexosaminidase [K12373; EC 3.2.1.52]
  PSAP (140339333): saposin [K12382]
  SCARB2 (140326709): lysosome membrane protein 2 [K12384]
  CTNS (140344158): cystinosin [K12386]
  LAPTM4A (140328132): lysosomal-associated transmembrane protein [K12387]
  LAPTM4B (140331908): lysosomal-associated transmembrane protein [K12387]
  140333611: lysosomal-associated transmembrane protein [K12387]
  LAPTM5 (140336833): lysosomal-associated transmembrane protein [K12387]
  SORT1 (140330407): sortilin [K12388]
  CLN3 (140334960): battenin [K12389]
  CLN5 (140330567): ceroid-lipofuscinosis neuronal protein 5 [K12390]
  AP1G2 (140333425): AP-1 complex subunit gamma-1 [K12391]
  AP1G1 (140338347): AP-1 complex subunit gamma-1 [K12391]
  AP1B1 (140333564): AP-1 complex subunit beta-1 [K12392]
  AP1M2 (140322936): AP-1 complex subunit mu [K12393]
  140326369: AP-1 complex subunit mu [K12393]
  AP1S1 (140322801): AP-1 complex subunit sigma 1/2 [K12394]
  AP1S2 (140344231): AP-1 complex subunit sigma 1/2 [K12394]
  AP1S3 (140328335): AP-1 complex subunit sigma-3 [K12395]
  AP3D1 (140326350): AP-3 complex subunit delta [K12396]
  AP3B2 (140324379): AP-3 complex subunit beta [K12397]
  AP3B1 (140334151): AP-3 complex subunit beta [K12397]
  AP3S2 (140324672): AP-3 complex subunit sigma [K12399]
  AP3S1 (140334004): AP-3 complex subunit sigma [K12399]
  AP4E1 (140322543): AP-4 complex subunit epsilon-1 [K12400]
  AP4B1 (140340666): AP-4 complex subunit beta-1 [K12401]
  AP4M1 (140322783): AP-4 complex subunit mu-1 [K12402]
  AP4S1 (140341730): AP-4 complex subunit sigma-1 [K12403]
  GGA3 (140325847): ADP-ribosylation factor-binding protein GGA [K12404]
  GGA1 (140336850): ADP-ribosylation factor-binding protein GGA [K12404]
  CTSA (140325391): cathepsin A (carboxypeptidase C) [K13289; EC 3.4.16.5]
  140325800: cathepsin A (carboxypeptidase C) [K13289; EC 3.4.16.5]
  NPC2 (140342677): Niemann-Pick C2 protein [K13443]
  TPCN2 (140338044): two pore calcium channel protein 2 [K14077]
  SLC36A4 (140321860): solute carrier family 36 (proton-coupled amino acid transporter) [K14209]
  140323417: solute carrier family 36 (proton-coupled amino acid transporter) [K14209]
  ACP5 (140322898): tartrate-resistant acid phosphatase type 5 [K14379; EC 3.1.3.2]
  SLC15A4 (140333819): solute carrier family 15 (peptide/histidine transporter), member 3/4 [K14638]
  SLC38A9 (140334218): solute carrier family 38 (sodium-coupled neutral amino acid transporter), member 9 [K14995]
  SLC29A1 (140329635): solute carrier family 29 (equilibrative nucleoside transporter), member 1/2/3 [K15014]
  SLC29A2 (140338694): solute carrier family 29 (equilibrative nucleoside transporter), member 1/2/3 [K15014]
  SLC29A3 (140339483): solute carrier family 29 (equilibrative nucleoside transporter), member 1/2/3 [K15014]
  AKT1S1 (140340860): proline-rich AKT1 substrate 1 [K16184]
  140343103: Ras-related GTP-binding protein A/B [K16185]
  RRAGD (140328791): Ras-related GTP-binding protein C/D [K16186]
  RRAGC (140336386): Ras-related GTP-binding protein C/D [K16186]
  BLOC1S2 (140340098): biogenesis of lysosome-related organelles complex 1 subunit 2 [K16750]
  TPCN1 (140333574): two pore calcium channel protein 1 [K16896]
  VPS26A (140340122): vacuolar protein sorting-associated protein 26A/B [K18466]
  VPS26B (140341037): vacuolar protein sorting-associated protein 26A/B [K18466]
  VPS29 (140333884): vacuolar protein sorting-associated protein 29 [K18467]
  VPS35 (140338190): vacuolar protein sorting-associated protein 35 [K18468]
  AP5B1 (140340463): AP-5 complex subunit beta-1 [K19022]
  AP5Z1 (140331796): AP-5 complex subunit zeta-1 [K19025]
  SPG11 (140322569): spatacsin [K19026]
  ZFYVE26 (140341669): zinc finger FYVE domain-containing protein 26 [K19027]
  LITAFD (140336115): lITAF domain-containing protein [K19363]
  VPS13C (140322512): vacuolar protein sorting-associated protein 13A/C [K19525]
  VPS13A (140325972): vacuolar protein sorting-associated protein 13A/C [K19525]
  SNAPIN (140342404): SNARE-associated protein Snapin [K20002]
  OSBPL1A (140330828): oxysterol-binding protein-related protein 1/2 [K20174]
  OSBPL2 (140333063): oxysterol-binding protein-related protein 1/2 [K20174]
  VPS11 (140341513): vacuolar protein sorting-associated protein 11 [K20179]
  VPS16 (140335853): vacuolar protein sorting-associated protein 16 [K20180]
  VPS18 (140342712): vacuolar protein sorting-associated protein 18 [K20181]
  VPS33A (140333864): vacuolar protein sorting-associated protein 33A [K20182]
  VPS39 (140342384): Vam6/Vps39-like protein vacuolar protein sorting-associated protein 39 [K20183]
  VPS41 (140331304): vacuolar protein sorting-associated protein 41 [K20184]
  BLOC1S1 (140329031): biogenesis of lysosome-related organelles complex 1 subunit 1 [K20185]
  BLOC1S6 (140324492): biogenesis of lysosome-related organelles complex 1 subunit 6 [K20188]
  DTNBP1 (140331004): dysbindin [K20189]
  LAMTOR1 (140323302): ragulator complex protein LAMTOR1 [K20397]
  LAMTOR2 (140341691): ragulator complex protein LAMTOR2 [K20398]
  LAMTOR4 (140322791): ragulator complex protein LAMTOR4 [K20399]
  DEPTOR (140330528): DEP domain-containing mTOR-interacting protein [K20402]
  140333031: DEP domain-containing mTOR-interacting protein [K20402]
  TTI1 (140325744): TELO2-interacting protein 1 [K20403]
  140340056: oxysterol-binding protein 1 [K20456]
  OSBPL3 (140331461): oxysterol-binding protein-related protein 3/6/7 [K20463]
  OSBPL6 (140335628): oxysterol-binding protein-related protein 3/6/7 [K20463]
  OSBPL5 (140338117): oxysterol-binding protein-related protein 5 [K20464]
  KXD1 (140326445): KxDL motif-containing protein 1 [K20818]
  BORCS5 (140323160): BLOC-1 related complex subunit 5 [K20819]
  BORCS7 (140339470): BLOC-1 related complex subunit 7 [K20821]
  SLC11A2 (140327743): natural resistance-associated macrophage protein 2 [K21398]
  FIG4 (140328866): phosphatidylinositol 3,5-bisphosphate 5-phosphatase [K22913; EC 3.1.3.-]
  PLEKHM1 (140325421): pleckstrin homology domain-containing family M member 1 [K23282]
  OSTM1 (140328848): osteopetrosis-associated transmembrane protein 1 (chloride channel 7 beta subunit) [K23863]
  DMXL2 (140322544): rabconnectin-3a [K24155]
  DMXL1 (140333995): rabconnectin-3a [K24155]
  ROGDI (140335037): protein rogdi [K24628]
  WDR7 (140334254): rabconnectin-3b [K24738]
  140328927: nuclear receptor coactivator 7 [K25442]
  GPR155 (140336044): lysosomal cholesterol signaling protein [K28455]
